Organism: Natronomonas pharaonis DSM 2160, genome GCF_000026045.1 (Euryarchaeota); 13 of 21 orthologous groups of one pathway present.

- SUI1, Translation initiation factor 1 (eIF-1/SUI1) (COG0023): NP_RS00995 (WP_011321923.1, 97 aa), NP_RS08825 (WP_049939853.1, 92 aa)
- Efp, Translation elongation factor P (EF-P)/translation initiation factor 5A (eIF-5A) (COG0231): NP_RS11705 (WP_011324080.1, 124 aa)
- InfA, Translation initiation factor IF-1 (COG0361): NP_RS00855 (WP_049939401.1, 94 aa), NP_RS03150 (WP_011322356.1, 97 aa)
- FusA, Translation elongation factor EF-G, a GTPase (COG0480): NP_RS00325 (WP_011321795.1, 729 aa)
- InfB, Translation initiation factor IF-2, a GTPase (COG0532): NP_RS12275 (WP_011324193.1, 602 aa)
- SUI2, Translation initiation factor 2, alpha subunit (eIF-2alpha) (COG1093): NP_RS04040 (WP_011322534.1, 266 aa)
- GCD2, Translation initiation factor 2B subunit, eIF-2B alpha/beta/delta family (COG1184): NP_RS02625 (WP_011322251.1, 409 aa), NP_RS07935 (WP_011323314.1, 334 aa)
- eRF1, Peptide chain release factor 1 (eRF1) (COG1503): NP_RS00675 (WP_011321865.1, 413 aa), NP_RS06130 (WP_011322959.1, 292 aa)
- GCD7, Translation initiation factor 2, beta subunit (eIF-2beta)/eIF-5 N-terminal domain (COG1601): NP_RS01040 (WP_011321932.1, 203 aa), NP_RS10665 (WP_011323864.1, 134 aa)
- TIF6, Translation initiation factor 6 (eIF-6) (COG1976): NP_RS02545 (WP_011322234.1, 221 aa)
- EFB1, Translation elongation factor EF-1beta (COG2092): NP_RS09105 (WP_011323552.1, 88 aa)
- TEF1, Translation elongation factor EF-1alpha (GTPase) (COG5256): NP_RS00765 (WP_011321881.1, 422 aa)
- GCD11, Translation initiation factor 2, gamma subunit (eIF-2gamma, GTPase) (COG5257): NP_RS12515 (WP_011324243.1, 409 aa)
Not found in this genome: TufA (COG0050), Pth (COG0193), PrfA (COG0216), Tsf (COG0264), InfC (COG0290), PrfB (COG1186), SelB (COG3276), PrfC (COG4108)

Pathway or system: Translation factors.
